Organism: Homo sapiens

Components:
FGR (Tyrosine-protein kinase Fgr, UniProt P09769)
RPE65 (Retinoid isomerohydrolase, UniProt Q16518)

hu.MAP: huMAP3_03055.1
Evidence: machine learning method evidence used in automatic assertion (ECO:0008004)

Complex: Predicted complex FGR-RPE65
Complex Portal accession: CPX-17216